Propanoate degradation in Streptomyces rubrolavendulae

Class: Organic acid metabolism. Proteins placed by automatic annotation (unreviewed entries).

Member: aconitate hydratase (EC 4.2.1.3). Genes: acnA (A4G23_04626, A0A1D8G8F6)
  citrate = D-threo-isocitrate [RHEA:10336]
Member: 3-isopropylmalate dehydratase (EC 4.2.1.33). Genes: leuC_1 (A4G23_04114, A0A1D8G701), leuC_2 (A4G23_05513, A0A1D8GAZ2)
  (2R,3S)-3-isopropylmalate = (2S)-2-isopropylmalate [RHEA:32287]
